Energy Metabolism in Desulfosporosinus meridiei DSM 13257
Subsystem of EMBL GEMs Desulfosporosinus meridiei DSM 13257, a genome-scale metabolic model of Desulfosporosinus meridiei DSM 13257. It holds 11 reactions and 15 genes.
The model file names no subsystems; reactions are grouped by the subsystem or pathway that their identifiers have in BiGG, VMH, KEGG or MetaCyc, so a group may be only a fragment of its pathway.

reaction | equation | compartment | EC | gene rule | PMID
FADMQOR: Menaquinone:FAD oxidoreductase | FADH2 + Menaquinone 8 → FAD + Menaquinol 8 | cytosol | - | WP_014903287.1 and WP_014903341.1 and WP_014903342.1 | -
FERIRDe: Quinon:iron(III) oxidoreductase | 2 Fe3+ [extracellular space] + Ubiquinol [cytosol] → 2 Fe2+ [extracellular space] + 2 H+ [extracellular space] + Ubiquinone [cytosol] | several | - | - | -
FLNDPR2r: Flavodoxin : nadp reductase | 2 Flavodoxin reduced + H+ + NADH + 2 NADP+ ⇌ 2 Flavodoxin semi oxidized + NAD+ + 2 NADPH | cytosol | - | - | -
NADHDH: NADH dehydrogenase | 3 H+ [cytosol] + NADH [cytosol] + Ubiquinone [cytosol] → NAD+ [cytosol] + 2 H+ [extracellular space] + Ubiquinol [cytosol] | several | - | WP_014901663.1 or WP_014902186.1 or WP_014905078.1 | -
SUCD3: Succinate dehydrogenase cytochrome b | FADH2 + Ubiquinone → FAD + Ubiquinol | cytosol | - | WP_014902962.1 | -
HYD2: Hydrogenase (menaquinone8: 2 protons) | 2 H+ [cytosol] + H2 [cytosol] + Menaquinone 8 [cytosol] → Menaquinol 8 [cytosol] + 2 H+ [extracellular space] | several | - | WP_014904045.1 and WP_014904046.1 and WP_014904047.1 | -
HYDFDN: Ferredoxin NADH linked hydrogenase | 3 H+ + NADH + Ferredoxin (reduced form 4:2) → 2 H2 + NAD+ + Ferredoxin (oxidized form 4:2) | cytosol | - | WP_014901642.1 and WP_014905078.1 and WP_014905079.1 | -
HYDFDN2r: Ferredoxin NADPH linked hydrogenase | 2 H2 + NADP+ + Ferredoxin (oxidized form 4:2) ⇌ 3 H+ + NADPH + Ferredoxin (reduced form 4:2) | cytosol | - | WP_014901642.1 and WP_014905078.1 and WP_014905079.1 | -
NADFADOR: NAD:FAD oxidoreductase | FADH2 + 2 NAD+ + Ferredoxin (reduced form 4:2) ⇌ FAD + 2 NADH + Ferredoxin (oxidized form 4:2) | cytosol | - | WP_014903341.1 and WP_014903342.1 | -
RDXR: Rubredoxin oxidoreductase | NADH + 2 Rubredoxin oxidized → H+ + NAD+ + 2 Rubredoxin reduced | cytosol | - | (WP_014903540.1 and WP_014904032.1) or (WP_014903692.1 and WP_014904032.1) | -
ROO: Rubredoxin oxygen reductase | 4 H+ + O2 + 4 Rubredoxin reduced → 2 H2O + 4 Rubredoxin oxidized | cytosol | - | - | -